AGORA2 Bacteroides pyogenes DSM20611: Vitamin B2 metabolism
Organism: Bacteroides pyogenes DSM20611
12 reactions and 11 genes.

reaction | equation | compartment | EC | gene rule | PMID
DB4PS: 3,4-Dihydroxy-2-butanone-4-phosphate synthase | D-ribulose 5-phosphate(2-) -> 3,4-dihydroxy-2-butanone 4-phosphate + Formate + proton | cytosol | 4.1.99.12 | g.207059.CDS.1366 and g.207059.CDS.1366 | -
RBFSa: riboflavin synthase | 4-(1-D-Ribitylamino)-5-aminouracil + 3,4-dihydroxy-2-butanone 4-phosphate -> 6,7-Dimethyl-8-(1-D-ribityl)lumazine + 2 Water + hydrogenphosphate | cytosol | 2.5.1.9 | g.207059.CDS.1180 | -
RBFSb: riboflavin synthase | 2 6,7-Dimethyl-8-(1-D-ribityl)lumazine -> 4-(1-D-Ribitylamino)-5-aminouracil + Riboflavin | cytosol | 2.5.1.9 | g.207059.CDS.1388 | -
RBFK: Riboflavin Kinase | ATP + Riboflavin -> ADP + FMN + proton | cytosol | 2.7.1.26 | g.207059.CDS.2542 and g.207059.CDS.2542 | -
FMNAT: FMN Adenylyltransferase | ATP + FMN + proton -> Flavin adenine dinucleotide oxidized + Diphosphate | cytosol | 2.7.7.2 | g.207059.CDS.2542 and g.207059.CDS.2542 | -
FERO: Ferroxidase | 4 Fe2+ + 4 proton + O2 -> 4 Fe3+ + 2 Water | cytosol | 1.16.3.1 | g.207059.CDS.134 | -
GTPCII: GTP cyclohydrolase II | GTP + 3 Water -> 2,5-Diamino-6-hydroxy-4-(5-phosphoribosylamino)-pyrimidine + Formate + 2 proton + Diphosphate | cytosol | 3.5.4.25 | g.207059.CDS.1366 | -
DHPPDA: diaminohydroxyphosphoribosylaminopyrimidine deaminase | 2,5-Diamino-6-hydroxy-4-(5-phosphoribosylamino)-pyrimidine + Water + proton -> 5-Amino-6-(5-phosphoribosylamino)uracil + Ammonium | cytosol | 3.5.4.26 | g.207059.CDS.2520 and g.207059.CDS.2520 | -
APRAUR: 5-amino-6-(5-phosphoribosylamino)uracil reductase | 5-Amino-6-(5-phosphoribosylamino)uracil + proton + Nicotinamide adenine dinucleotide phosphate - reduced -> 5-Amino-6-(5-phosphoribitylamino)uracil + Nicotinamide adenine dinucleotide phosphate | cytosol | 1.1.1.193 | g.207059.CDS.2520 or g.207059.CDS.2520 | -
PMDPHT: pyrimidine phosphatase | 5-Amino-6-(5-phosphoribitylamino)uracil + Water -> 4-(1-D-Ribitylamino)-5-aminouracil + hydrogenphosphate | cytosol | 3.1.3.- | - | -
GTPDPK: GTP diphosphokinase | ATP + GTP -> AMP + Guanosine 3-diphosphate 5-triphosphate + proton | cytosol | 2.7.6.5 | g.207059.CDS.2 or g.207059.CDS.495 | -
NTD5_a: 5-Nucleotidase (dTMP) | Water + NMN -> hydrogenphosphate + N-Ribosylnicotinamide | cytosol | 3.1.3.35, 3.1.3.5, 3.1.3.89 | g.207059.CDS.1146 or g.207059.CDS.1596 or g.207059.CDS.2140 | -